L-leucine biosynthesis in Candidatus Nitrospira inopinata

Class: Amino-acid biosynthesis. Proteins placed by automatic annotation (unreviewed entries).

Sub-pathway: L-leucine from 3-methyl-2-oxobutanoate
Step 1 of 4: 2-isopropylmalate synthase (EC 2.3.3.13). Genes: leuA (NITINOP_0100, A0A0S4KRW5)
  3-methyl-2-oxobutanoate + acetyl-CoA + H2O = (2S)-2-isopropylmalate + CoA + H(+) [RHEA:21524]
Step 2 of 4: 3-isopropylmalate dehydratase (EC 4.2.1.33). Genes: leuC (NITINOP_0800, A0A0S4KPT5), leuD (NITINOP_0801, A0A0S4KR39)
  (2R,3S)-3-isopropylmalate = (2S)-2-isopropylmalate [RHEA:32287]
Step 3 of 4: 3-isopropylmalate dehydrogenase (EC 1.1.1.85). Genes: leuB (NITINOP_0098, A0A0S4KTR1)
  (2R,3S)-3-isopropylmalate + NAD(+) = 4-methyl-2-oxopentanoate + CO2 + NADH [RHEA:32271]
Step 4 of 4: branched-chain-amino-acid transaminase (EC 2.6.1.42). Genes: ilvE (NITINOP_3162, A0A0S4KZS2)
  L-isoleucine + 2-oxoglutarate = (S)-3-methyl-2-oxopentanoate + L-glutamate [RHEA:24801]
  L-leucine + 2-oxoglutarate = 4-methyl-2-oxopentanoate + L-glutamate [RHEA:18321]
  L-valine + 2-oxoglutarate = 3-methyl-2-oxobutanoate + L-glutamate [RHEA:24813]
